# RNA processing > RNA 3'-end processing > mRNA polyadenylation > Cleavage and Polyadenylation Specificity Factor (CPSF) complex > nuclease component CPSF73-I

Organism: Eucalyptus grandis
Source: MapMan bin assignment (PLAZA 5.0)

Genes assigned to this bin (3):
- LOC104452615 (cleavage and polyadenylation specificity factor subunit 3-I)
- LOC104452614 (cleavage and polyadenylation specificity factor subunit 3-I)
- LOC104452616 (cleavage and polyadenylation specificity factor subunit 3-I)

Identifier: 16.3.1.2.3
Parent bin: RNA processing > RNA 3'-end processing > mRNA polyadenylation > Cleavage and Polyadenylation Specificity Factor (CPSF) complex
